UDP-N-acetyl-alpha-D-glucosamine biosynthesis in Arthrobacter mobilis

Class: Nucleotide-sugar biosynthesis. Proteins placed by automatic annotation (unreviewed entries).

Sub-pathway: UDP-N-acetyl-alpha-D-glucosamine from N-acetyl-alpha-D-glucosamine 1-phosphate
Step 1 of 1: UDP-N-acetylglucosamine diphosphorylase (EC 2.7.7.23); glucosamine-1-phosphate N-acetyltransferase (EC 2.3.1.157). Genes: glmU (HGG74_01935, A0A7X6K515)
  N-acetyl-alpha-D-glucosamine 1-phosphate + UTP + H(+) = UDP-N-acetyl-alpha-D-glucosamine + diphosphate [RHEA:13509]
  alpha-D-glucosamine 1-phosphate + acetyl-CoA = N-acetyl-alpha-D-glucosamine 1-phosphate + CoA + H(+) [RHEA:13725]
